Organism: Glycine max
Source: MapMan bin assignment (PLAZA 5.0)

Genes assigned to this bin (2):
- LOC100306371 (uncharacterized LOC100306371)
- LOC100526873 (uncharacterized LOC100526873)

MapMan bin: Cellular respiration > oxidative phosphorylation > NADH dehydrogenase complex > non-core modules > component NduFS4
Identifier: 2.4.1.4.3
Parent bin: Cellular respiration > oxidative phosphorylation > NADH dehydrogenase complex > non-core modules
